aerobic respiration I (cytochrome c) in Chlorella ohadii
Subsystem of Chlorella Ohadii GEM (fayazsoleymani/c_ohadii_GEM), a genome-scale metabolic model of Chlorella ohadii. It holds 3 reactions and 2 genes.

- 6-O-cis-methoxy-mycolyl-trehalose 6-phosphate + H2O -> trehalose-cis-methoxy-mono-mycolate + phosphate in the cytoplasm. 6-O-cis-methoxy-mycolyl-trehalose-6-phosphate phosphohydrolase;6-O-cis-methoxy-mycolyl-trehalose-6-phosphatase (EC 3.1.3.12), encoded by KAI7845968.1.
- isochorismate + H+ + 2-oxoglutarate -> 2-succinyl-5-enolpyruvoyl-6-hydroxy-3-cyclohexene-1-carboxylate + CO2 in the chloroplast. 2-succinyl-6-hydroxy-2,4-cyclohexadiene-1-carboxylate synthase;2-succinyl-5-enolpyruvyl-6-hydroxy-3-cyclohexene-1-carboxylate synthase (EC 2.2.1.9), encoded by KAI7839010.1.
- 3'-Phosphoadenylylselenate [cytoplasm] -> 3'-Phosphoadenylylselenate [chloroplast]. tRXN_C05696_cy_ch, no gene assigned.